Organism: Daucus carota
Source: MapMan bin assignment (PLAZA 5.0)

Genes assigned to this bin (10):
DCAR_022351, DCAR_022815, DCAR_008894, DCAR_027761, DCAR_006934, DCAR_006407, DCAR_003173, DCAR_022948, DCAR_020262, DCAR_007448

MapMan bin: Protein homeostasis > ubiquitin-proteasome system > ubiquitin-fold protein conjugation > Cullin-based ubiquitylation complexes > SKP1-CUL1-FBX (SCF) E3 ubiquitin ligase complexes > target protein binding component SKP1/ASK1
Identifier: 19.2.2.8.1.2
Parent bin: Protein homeostasis > ubiquitin-proteasome system > ubiquitin-fold protein conjugation > Cullin-based ubiquitylation complexes > SKP1-CUL1-FBX (SCF) E3 ubiquitin ligase complexes
